Organism: Bacillus coahuilensis p1.1.43. Proteins placed by automatic annotation (unreviewed entries).

Other members. Genes: efp (Q75_09650, A0A147K816)

Pathway: polypeptide chain elongation (protein biosynthesis) in Bacillus coahuilensis p1.1.43.
